Organism: Spiroplasma platyhelix PALS-1. Proteins placed by automatic annotation (unreviewed entries).

Sub-pathway: glycine from L-serine
Step 1 of 1: glycine hydroxymethyltransferase (EC 2.1.2.1). Genes: glyA (HER12_02575, A0A846U297)
  (6R)-5,10-methylene-5,6,7,8-tetrahydrofolate + glycine + H2O = (6S)-5,6,7,8-tetrahydrofolate + L-serine [RHEA:15481]

Pathway: glycine biosynthesis (amino-acid biosynthesis) in Spiroplasma platyhelix PALS-1.
